D-Glutamine and D-glutamate metabolism in unclassified Prevotella (metagenomic species pangenome msp_0997)
Subsystem of Gut microbiome atlas model msp_0997, a genome-scale metabolic model of unclassified Prevotella (metagenomic species pangenome msp_0997). It holds 3 reactions.
The model file names no subsystems; reactions are grouped by the subsystem or pathway that their identifiers have in BiGG, VMH, KEGG or MetaCyc, so a group may be only a fragment of its pathway.

reaction | equation | compartment | EC | gene rule | PMID
L-Glutamate racemase | L-Glutamate <=> D-Glutamate | cytosol | 5.1.1.3 | - | -
UDP-N-acetylmuramoyl-L-alanine:D-glutamate ligase(ADP-forming) | ATP + D-Glutamate + UDP-N-acetylmuramoyl-L-alanine => ADP + Phosphate + H+ + UDP-N-acetylmuramoyl-L-alanyl-D-glutamate | cytosol | 6.3.2.9 | - | -
UDP-N-acetylmuramate:L-alanine ligase (ADP-forming) | ATP + L-Alanine + UDP-MurNAc => ADP + Phosphate + H+ + UDP-N-acetylmuramoyl-L-alanine | cytosol | 6.3.2.8 | - | -